# Apoptosis - fly - Drosophila melanogaster (fruit fly)
KEGG pathway dme04214
Organism: Drosophila melanogaster (fruit fly) (Eukaryotes > Animals > Insects > Diptera)
Derived from the reference map by orthology, which does not show that the pathway is active here.
Class: Cellular Processes > Cell growth and death

Apoptosis, or programmed cell death, is a critical factor in homeostasis in all multicellular organisms, playing a crucial role in removing excess unwanted cells without stimulation of an immune response. Caspases are the central components of the apoptotic response. In Drosophila, Dark promotes activation of the initiator caspase Dronc. Drosophila inhibitor of apoptosis protein 1 (DIAP1) inhibits Dronc and the effector caspases Drice and Dcp-1. RHG family proteins such as Rpr, Hid, Grim, Sickle, and Jafrac-2 promote cell death, in part by disrupting DIAP1's ability to inhibit caspase activity. Proapoptotic proteins such as caspases and RHG proteins are regulated through multiple pathways. The Drosophila steroid hormone ecdysone mediates cell death by controling the up-regulation of a number of proapoptotic genes. Cytotoxic stress such as DNA damage can activate P53, which in turn induces the expression of RHG genes. Eiger can initiate cell death through an IAP-sensitive cell death pathway via JNK signaling. Hid, a member of the RHG family, is negatively regulated by the epidermal growth factor (EGF) receptor-dependent survival signaling and positively regulated by the tumor suppressors Hippo, Salvador, and Warts.

Interactions and regulation
* EcR/usp induces expression of rpr, Dronc, Eip74EF, br and Eip93F.
* Eip93F induces expression of hid, Dark, Dronc, Decay/Drice and Strica.
* br induces expression of rpr, Dronc, hid and Decay/Drice.
* Eip74EF induces expression of hid and Decay/Drice.
* Debcl inhibits 2R:11679492..>11688557 Buffy.
* 2R:11679492..>11688557 Buffy inhibits the complex of Drp1 + Debcl.
* 2R:11679492..>11688557 Buffy indirectly inhibits Dark.
* Dark activates Dronc.
* Dronc activates Decay/Drice.
* Decay/Drice inhibits betaNACtes1/betaNACtes2/bic, LamC/Lam, eIF5 and Parp1.
* rpr inhibits Marf/fzo.
* PEK activates crc.
* Dredd activates Decay/Drice.
* Bruce inhibits grim and rpr.
* Egfr activates Ras85D.
* Ras85D activates Raf.
* Raf activates rl.
* rl inhibits hid.
* mir-ban inhibits hid.
* The complex of hpo + sav + wts induces expression of hid.
* Traf4 activates Ask1.
* Ask1 indirectly activates bsk.
* bsk activates Jra and kay by phosphorylation.
* kay induces expression of hid and puc.
* puc inhibits bsk.
* Jra induces expression of hid and puc.
* tefu activates p53.
* p53 induces expression of skl, grim, rpr and hid.
* mei-41 activates p53.
* egr activates wgn.
* wgn activates Traf6.
* Traf6 activates the complex of Tab2 + Tak1/Takl1/Takl2.
* Tak1/Takl1/Takl2 activates hep by phosphorylation.
* hep activates bsk by phosphorylation.

Genes
* Egfr (Dmel_CG10079): epidermal growth factor receptor, isoform B [K04361; EC 2.7.10.1]
* LamC (Dmel_CG10119): lamin C, isoform A [K07611]
* Traf6 (Dmel_CG10961): TNF-receptor-associated factor 6 [K03175; EC 2.3.2.27]
* hpo (Dmel_CG11228): hippo, isoform B [K04412]
* br (Dmel_CG11491): broad, isoform H [K02174]
* wts (Dmel_CG12072): warts [K08791; EC 2.7.11.1]
* rl (Dmel_CG12559): rolled, isoform C [K04371; EC 2.7.11.24]
* Prx4 (Dmel_CG1274): peroxiredoxin 4, isoform C [K03386; EC 1.11.1.24]
* egr (Dmel_CG12919): eiger, isoform A [K16678]
* Cyt-c-d (Dmel_CG13263): cytochrome c distal, isoform B [K08738]
* betaNACtes1 (Dmel_CG13402): Nascent-associated complex beta-subunit-like, testis 1 [K01527]
* skl (Dmel_CG13701): sickle [K20019]
* Decay (Dmel_CG14902): death executioner caspase related to Apopain/Yama [K04397; EC 3.4.22.60]
* EcR (Dmel_CG1765): ecdysone receptor, isoform G [K14034]
* Cyt-c-p (Dmel_CG17903): cytochrome c proximal, isoform B [K08738]
* betaNACtes2 (Dmel_CG18157): Nascent-associated complex beta-subunit-like, testis 2 [K01527]
* Eip93F (Dmel_CG18389): Ecdysone-induced protein 93F, isoform B [K20015]
* Tak1 (Dmel_CG18492): TGF-beta activated kinase 1, isoform A [K04427; EC 2.7.11.25]
* PEK (Dmel_CG2087): pancreatic eIF-2alpha kinase, isoform A [K08860; EC 2.7.11.1]
* Jra (Dmel_CG2275): Jun-related antigen, isoform A [K04448]
* Tspo (Dmel_CG2789): translocator protein [K05770]
* Raf (Dmel_CG2845): Raf oncogene, isoform E [K04365; EC 2.7.11.1]
* Traf4 (Dmel_CG3048): TNF-receptor-associated factor 4, isoform E [K09848]
* Takl1 (Dmel_CG31421): Tak1-like 1 [K04427; EC 2.7.11.25]
* Drp1 (Dmel_CG3210): dynamin related protein 1, isoform B [K17065; EC 3.6.5.5]
* Eip74EF (Dmel_CG32180): Ecdysone-induced protein 74EF, isoform D [K09428]
* Debcl (Dmel_CG33134): death executioner Bcl-2 [K02561]
* sav (Dmel_CG33193): salvador, isoform A [K16686]
* p53 (Dmel_CG33336): p53, isoform C [K10149]
* kay (Dmel_CG33956): kayak, isoform F [K09031]
* bic (Dmel_CG3644): bicaudal, isoform A [K01527]
* Marf (Dmel_CG3869): mitochondrial assembly regulatory factor, isoform C [K06030; EC 3.6.5.-]
* Parp1 (Dmel_CG40411): Poly-(ADP-ribose) polymerase 1 [K24070; EC 2.4.2.30]
* mei-41 (Dmel_CG4252): meiotic 41 [K06640; EC 2.7.11.1]
* rpr (Dmel_CG4319): reaper [K20014]
* grim (Dmel_CG4345): grim [K20018]
* hep (Dmel_CG4353): hemipterous, isoform A [K04431; EC 2.7.12.2]
* usp (Dmel_CG4380): ultraspiracle, isoform B [K14030]
* fzo (Dmel_CG4568): fuzzy onions [K06030; EC 3.6.5.-]
* Ask1 (Dmel_CG4720): apoptotic signal-regulating kinase 1, isoform C [K04426; EC 2.7.11.25]
* Takl2 (Dmel_CG4803): Tak1-like 2 [K04427; EC 2.7.11.25]
* hid (Dmel_CG5123): head involution defective, isoform B [K20016]
* Dcp-1 (Dmel_CG5370): death caspase-1 [K20008; EC 3.4.22.-]
* Miro (Dmel_CG5410): mitochondrial Rho, isoform D [K07870; EC 3.6.5.-]
* bsk (Dmel_CG5680): basket, isoform F [K04440; EC 2.7.11.24]
* Bruce (Dmel_CG6303): BIR repeat containing ubiquitin-conjugating enzyme, isoform B [K10586; EC 2.3.2.23]
* wgn (Dmel_CG6531): wengen, isoform A [K16679]
* tefu (Dmel_CG6535): telomere fusion [K04728; EC 2.7.11.1]
* Dark (Dmel_CG6829): Death-associated APAF1-related killer, isoform B [K02084]
* Lam (Dmel_CG6944): lamin, isoform B [K07611]
* AIF (Dmel_CG7263): apoptosis inducing factor, isoform B [K04727; EC 1.-.-.-]
* Tab2 (Dmel_CG7417): TAK1-associated binding protein 2, isoform B [K04404]
* Dredd (Dmel_CG7486): death related ced-3/Nedd2-like caspase, isoform E [K04398; EC 3.4.22.61]
* Drice (Dmel_CG7788): death related ICE-like caspase [K04397; EC 3.4.22.60]
* puc (Dmel_CG7850): puckered, isoform B [K20216; EC 3.1.3.16, 3.1.3.48]
* Strica (Dmel_CG7863): Ser/Thr-rich caspase, isoform B [K20010; EC 3.4.22.-]
* Dronc (Dmel_CG8091): death regulator Nedd2-like caspase [K20009; EC 3.4.22.-]
* 2R:11679492..>11688557 Buffy (Dmel_CG8238): buffy [K20017]
* HtrA2 (Dmel_CG8464): HTRA2-related serine protease, isoform B [K08669; EC 3.4.21.108]
* crc (Dmel_CG8669): cryptocephal, isoform E [K04374]
* eIF5 (Dmel_CG9177): eukaryotic translation initiation factor 5, isoform B [K03262]
* Ras85D (Dmel_CG9375): Ras oncogene at 85D [K07827]
* mir-ban (Dmel_CR43018): mir-ban-RB [K16736]
